Pathway: Mycolic acid biosynthesis - Streptomyces laculatispora
KEGG pathway slai00074
Organism: Streptomyces laculatispora (Prokaryotes > Bacteria > Actinomycetota > Streptomyces)
The steps and any description are KEGG's general ones. This genome's genes are matched to them by orthology.
Only part of this genome's gene assignments is listed here.
Class: Metabolism > Lipid metabolism

[Reactions]
* Long-chain trans-2-enoyl-[acyl-carrier protein] => Long-chain acyl-[acyl-carrier protein]. Long-chain acyl-[acyl-carrier protein] + NAD+ <=> Long-chain trans-2-enoyl-[acyl-carrier protein] + NADH + H+ (R13261, EC 1.3.1.118). Catalysed by meromycolic acid enoyl-[acyl-carrier protein] reductase: fabI (P8A22_30410).
* Very-long-chain trans-2-enoyl-[acyl-carrier protein] => Very-long-chain acyl-[acyl-carrier protein]. Very-long-chain acyl-[acyl-carrier protein] + NAD+ <=> Very-long-chain trans-2-enoyl-[acyl-carrier protein] + NADH + H+ (R13265, EC 1.3.1.118). Catalysed by meromycolic acid enoyl-[acyl-carrier protein] reductase: fabI.
* Ultra-long-chain mono-unsaturated trans-2-enoyl-[acyl-carrier protein] => Ultra-long-chain mono-unsaturated acyl-[acyl-carrier protein]. Ultra-long-chain mono-unsaturated acyl-[acyl-carrier protein] + NAD+ <=> Ultra-long-chain mono-unsaturated trans-2-enoyl-[acyl-carrier protein] + NADH + H+ (R13269, EC 1.3.1.118). Catalysed by meromycolic acid enoyl-[acyl-carrier protein] reductase: fabI.
* Ultra-long-chain di-unsaturated trans-2-enoyl-[acyl-carrier protein] => Ultra-long-chain di-unsaturated acyl-[acyl-carrier protein]. Ultra-long-chain di-unsaturated acyl-[acyl-carrier protein] + NAD+ <=> Ultra-long-chain di-unsaturated trans-2-enoyl-[acyl-carrier protein] + NADH + H+ (R13273, EC 1.3.1.118). Catalysed by meromycolic acid enoyl-[acyl-carrier protein] reductase: fabI.
* Very-long-chain acyl-CoA => Very-long-chain alpha-carboxyacyl-CoA. ATP + Very-long-chain acyl-CoA + HCO3- <=> ADP + Orthophosphate + Very-long-chain alpha-carboxyacyl-CoA (R13256, EC 6.4.1.-). Catalysed by propionyl-CoA/long-chain acyl-CoA carboxylase carboxyl transferase subunit: P8A22_14270; acyl-CoA carboxylase epsilon subunit: P8A22_14275.
* Apo-[acyl-carrier protein] => Acyl-carrier protein. CoA + Apo-[acyl-carrier protein] <=> Adenosine 3',5'-bisphosphate + Acyl-carrier protein (R01625, EC 2.7.8.7). Catalysed by holo-[acyl-carrier protein] synthase: P8A22_15325.
